Aqcoe1G248400 targets
Aquilegia coerulea, PlantRegMap

Method: promoter scan with the factor's binding motif, no further support

Genes with the motif in their promoter (222):
Aqcoe0009s0003, Aqcoe0016s0005, Aqcoe1G000400, Aqcoe1G017600, Aqcoe1G054400, Aqcoe1G068400, Aqcoe1G068500, Aqcoe1G114000, Aqcoe1G120500, Aqcoe1G131700, Aqcoe1G152600, Aqcoe1G152700, Aqcoe1G167900, Aqcoe1G168100, Aqcoe1G168200, Aqcoe1G180000, Aqcoe1G198600, Aqcoe1G223600, Aqcoe1G225700, Aqcoe1G233100, Aqcoe1G233200, Aqcoe1G237800, Aqcoe1G265200, Aqcoe1G290800, Aqcoe1G322900,
Aqcoe1G334400, Aqcoe1G376500, Aqcoe1G380000, Aqcoe1G388000, Aqcoe1G411900, Aqcoe1G419700, Aqcoe1G438800, Aqcoe1G451100, Aqcoe1G453300, Aqcoe1G484500, Aqcoe1G492800, Aqcoe2G003100, Aqcoe2G013100, Aqcoe2G022000, Aqcoe2G028100, Aqcoe2G035200, Aqcoe2G043700, Aqcoe2G046400, Aqcoe2G055000, Aqcoe2G065800, Aqcoe2G065900, Aqcoe2G068200, Aqcoe2G093200, Aqcoe2G098900, Aqcoe2G106900,
Aqcoe2G109900, Aqcoe2G111100, Aqcoe2G111200, Aqcoe2G139200, Aqcoe2G166800, Aqcoe2G172600, Aqcoe2G180000, Aqcoe2G186900, Aqcoe2G203600, Aqcoe2G205900, Aqcoe2G206000, Aqcoe2G220400, Aqcoe2G232900, Aqcoe2G252100, Aqcoe2G286700, Aqcoe2G361900, Aqcoe2G363900, Aqcoe2G372900, Aqcoe2G416200, Aqcoe2G431000, Aqcoe3G057000, Aqcoe3G064600, Aqcoe3G065400, Aqcoe3G097600, Aqcoe3G121000,
Aqcoe3G121100, Aqcoe3G130900, Aqcoe3G134500, Aqcoe3G134600, Aqcoe3G140300, Aqcoe3G147200, Aqcoe3G158900, Aqcoe3G173000, Aqcoe3G181900, Aqcoe3G194800, Aqcoe3G196600, Aqcoe3G212400, Aqcoe3G217200, Aqcoe3G274300, Aqcoe3G288200, Aqcoe3G288300, Aqcoe3G290700, Aqcoe3G328000, Aqcoe3G350300, Aqcoe3G350700, Aqcoe3G359300, Aqcoe3G418500, Aqcoe3G426200, Aqcoe3G431900, Aqcoe3G440000,
Aqcoe4G024800, Aqcoe4G028800, Aqcoe4G051100, Aqcoe4G065700, Aqcoe4G067500, Aqcoe4G087700, Aqcoe4G090400, Aqcoe4G093200, Aqcoe4G103900, Aqcoe4G105500, Aqcoe4G112000, Aqcoe4G117100, Aqcoe4G119800, Aqcoe4G144500, Aqcoe4G168400, Aqcoe4G171800, Aqcoe4G204700, Aqcoe4G230200, Aqcoe4G231300, Aqcoe4G245300, Aqcoe4G265900, Aqcoe4G294200, Aqcoe4G298800, Aqcoe5G031800, Aqcoe5G037800,
Aqcoe5G040000, Aqcoe5G062100, Aqcoe5G062800, Aqcoe5G064700, Aqcoe5G090300, Aqcoe5G101000, Aqcoe5G102400, Aqcoe5G112800, Aqcoe5G115900, Aqcoe5G116100, Aqcoe5G123300, Aqcoe5G145700, Aqcoe5G146100, Aqcoe5G151400, Aqcoe5G152200, Aqcoe5G178000, Aqcoe5G195700, Aqcoe5G205100, Aqcoe5G212400, Aqcoe5G216200, Aqcoe5G232100, Aqcoe5G233900, Aqcoe5G240500, Aqcoe5G248300, Aqcoe5G254100,
Aqcoe5G257100, Aqcoe5G273400, Aqcoe5G283100, Aqcoe5G286100, Aqcoe5G345600, Aqcoe5G364100, Aqcoe5G374800, Aqcoe5G386000, Aqcoe5G387300, Aqcoe5G405500, Aqcoe5G446700, Aqcoe5G466900, Aqcoe6G010800, Aqcoe6G014500, Aqcoe6G024200, Aqcoe6G037400, Aqcoe6G047300, Aqcoe6G074100, Aqcoe6G089300, Aqcoe6G091200, Aqcoe6G124200, Aqcoe6G126700, Aqcoe6G140200, Aqcoe6G156100, Aqcoe6G167500,
Aqcoe6G179900, Aqcoe6G187500, Aqcoe6G189000, Aqcoe6G190200, Aqcoe6G194200, Aqcoe6G205500, Aqcoe6G216300, Aqcoe6G221700, Aqcoe6G245100, Aqcoe6G255700, Aqcoe6G257200, Aqcoe6G263800, Aqcoe6G279900, Aqcoe6G291200, Aqcoe7G000300, Aqcoe7G012800, Aqcoe7G019300, Aqcoe7G053700, Aqcoe7G069200, Aqcoe7G070600, Aqcoe7G070700, Aqcoe7G084100, Aqcoe7G086800, Aqcoe7G086900, Aqcoe7G096200,
Aqcoe7G127700, Aqcoe7G164600, Aqcoe7G183800, Aqcoe7G204900, Aqcoe7G224200, Aqcoe7G224300, Aqcoe7G225700, Aqcoe7G228000, Aqcoe7G229700, Aqcoe7G229800, Aqcoe7G240100, Aqcoe7G262700, Aqcoe7G274100, Aqcoe7G286700, Aqcoe7G297600, Aqcoe7G303100, Aqcoe7G338000, Aqcoe7G365900, Aqcoe7G377400, Aqcoe7G402600, Aqcoe7G414900, Aqcoe7G416900
